XMP biosynthesis via de novo pathway in Microbacterium radiodurans

Class: Purine metabolism. Proteins placed by automatic annotation (unreviewed entries).

Sub-pathway: XMP from IMP
Step 1 of 1: IMP dehydrogenase (EC 1.1.1.205). Genes: guaB (F6B42_13810, A0A5J5IMJ7)
  IMP + NAD(+) + H2O = XMP + NADH + H(+) [RHEA:11708]
